Carbohydrate-active enzymes of one genome, by CAZy family (locus or protein name [GenBank protein]).
Glycoside Hydrolases (GH) in 43 proteins; GlycosylTransferases (GT) in 35 proteins; Carbohydrate Esterases (CE) in 5 proteins; Carbohydrate-Binding Modules (CBM) in 5 proteins

GH1
  ACQ86C_20190 [XUM26605.1]
  ACQ86C_14230 [XUM25646.1]
  ACQ86C_15320 [XUM25826.1]
  ACQ86C_12940 [XUM25438.1]
GH3
  ACQ86C_12900 (BglX) [XUM25431.1]
  ACQ86C_06335 (NagZ) [XUM28728.1]
  ACQ86C_07250 [XUM28049.1]
GH4
  ACQ86C_14440 [XUM25685.1]
  ACQ86C_07030 [XUM28013.1]
  ACQ86C_20075 [XUM26586.1]
GH8
  ACQ86C_18800 (BcsZ) [XUM28851.1]
  ACQ86C_18840 [XUM26394.1]
GH13
  ACQ86C_10395 [XUM28575.1]
  ACQ86C_08790 [XUM28303.1]
  ACQ86C_20720 [XUM26685.1]
  ACQ86C_00555 (TreC) [XUM26951.1]
  ACQ86C_12030 (AmyA) [XUM28785.1]
GH23
  ACQ86C_01225 (SltY) [XUM27059.1]
  ACQ86C_14575 (MltF) [XUM25709.1]
  ACQ86C_11240 (EmtA) [XUM25161.1]
  ACQ86C_16320 (MltC) [XUM28815.1]
GH23+CBM50+CBM50
  ACQ86C_02280 (MltD) [XUM27236.1]
GH24
  ACQ86C_06570 [XUM27943.1]
  ACQ86C_10095 [XUM28525.1]
  ACQ86C_21455 [XUM26808.1]
  ACQ86C_16895 [XUM26080.1]
GH31
  ACQ86C_20375 (YicI) [XUM26632.1]
GH32
  ACQ86C_09365 [XUM28397.1]
GH36
  ACQ86C_19585 [XUM26504.1]
GH37
  ACQ86C_18725 [XUM26376.1]
  ACQ86C_11220 [XUM25157.1]
GH43
  ACQ86C_01810 [XUM27162.1]
GH65
  ACQ86C_10360 [XUM28569.1]
GH73
  ACQ86C_06205 (FlgJ) [XUM27881.1]
GH77
  ACQ86C_18400 (MalQ) [XUM26329.1]
GH102
  ACQ86C_15715 (MltA) [XUM25895.1]
GH103
  ACQ86C_15240 (MltB) [XUM25813.1]
GH105
  ACQ86C_11675 [XUM28779.1]
GH186
  ACQ86C_06050 (MdoG) [XUM27851.1]
  ACQ86C_08855 [XUM28315.1]
GT2
  ACQ86C_20525 [XUM26657.1]
  ACQ86C_18810 (BcsA) [XUM26389.1]
  ACQ86C_12530 [XUM25362.1]
  ACQ86C_18535 [XUM26347.1]
  ACQ86C_18610 (ArnC) [XUM28844.1]
  ACQ86C_06055 (MdoH) [XUM27852.1]
  ACQ86C_12635 (WcaE) [XUM25383.1]
  ACQ86C_12655 (WcaA) [XUM25387.1]
  ACQ86C_20495 [XUM26653.1]
  ACQ86C_20485 [XUM26651.1]
GT4
  ACQ86C_20500 [XUM26654.1]
  ACQ86C_20505 [XUM26655.1]
  ACQ86C_12520 [XUM25360.1]
  ACQ86C_12610 (WcaI) [XUM25378.1]
  ACQ86C_12515 [XUM25359.1]
  ACQ86C_12580 (WcaL) [XUM25372.1]
GT5
  ACQ86C_18440 (GlgA) [XUM28839.1]
GT9
  ACQ86C_20540 (RfaF) [XUM26659.1]
  ACQ86C_20535 (RfaC) [XUM26658.1]
GT17
  ACQ86C_11505 [XUM25203.1]
GT19
  ACQ86C_02130 (LpxB) [XUM27216.1]
GT26
  ACQ86C_19130 (WecG) [XUM26434.1]
GT28
  ACQ86C_01640 (MurG) [XUM27131.1]
GT30
  ACQ86C_20490 (WaaA) [XUM26652.1]
GT35
  ACQ86C_18405 (MalP) [XUM26330.1]
  ACQ86C_18435 (GlgP) [XUM26336.1]
GT51
  ACQ86C_17510 (MtgA) [XUM26184.1]
  ACQ86C_01975 (MrcB) [XUM27189.1]
GT56
  ACQ86C_19140 [XUM26435.1]
GT83
  ACQ86C_18595 (ArnT) [XUM26357.1]
GT85
  ACQ86C_09795 [XUM28476.1]
GT119
  ACQ86C_04005 (MrdB) [XUM27529.1]
  ACQ86C_01635 (FtsW) [XUM27130.1]
GT121
  ACQ86C_20520 [XUM26656.1]
GTnc
  ACQ86C_12645 (WcaC) [XUM25385.1]
CE4
  ACQ86C_05735 (PuuE) [XUM28722.1]
CE8
  ACQ86C_04510 [XUM27600.1]
CE9
  ACQ86C_04155 (NagA) [XUM27548.1]
CE11
  ACQ86C_01670 (LpxC) [XUM27137.1]
CEnc
  ACQ86C_07035 (ChbG) [XUM28014.1]
CBM34+GH13
  ACQ86C_02740 (MalZ) [XUM27315.1]
CBM48+GH13
  ACQ86C_09255 (GlgX) [XUM28384.1]
CBM50
  ACQ86C_11585 (MepM) [XUM25218.1]
CBMnc+GH13
  ACQ86C_18455 (GlgB) [XUM26337.1]

This is Enterobacter asburiae L30.